Organism: Paramicrosporidium saccamoebae. Proteins placed by automatic annotation (unreviewed entries).

Sub-pathway: succinate from succinyl-CoA (ligase route)
Step 1 of 1: succinate--CoA ligase (ADP-forming) (EC 6.2.1.5). Genes: PSACC_03089 (A0A2H9TH31)
  succinate + ATP + CoA = succinyl-CoA + ADP + phosphate [RHEA:17661]

Sub-pathway: fumarate from succinate (eukaryal route)
Step 1 of 1: succinate dehydrogenase (EC 1.3.5.1). Genes: PSACC_03493 (A0A2H9TG18), PSACC_02965 (A0A2H9THK2)
  a quinone + succinate = fumarate + a quinol [RHEA:40523]

Not placed at a step:
Other members. Genes: PSACC_00551 (A0A2H9TPG0)

Pathway: tricarboxylic acid cycle (carbohydrate metabolism) in Paramicrosporidium saccamoebae.
